Organism: Nicoliella spurrieriana SGEP1 A5, genome GCF_023380205.1 (Bacilli); 5 of 13 orthologous groups of one pathway present.

- PanE, Ketopantoate reductase (COG1893; EC 1.1.1.169): MOO44_RS00170 (WP_260115901.1, 326 aa), MOO44_RS00845 (WP_260116027.1, 321 aa), MOO44_RS01380 (WP_260115807.1, 318 aa), MOO44_RS01575 (WP_260115846.1, 312 aa)
- CoaA, Pantothenate kinase (COG1072; EC 2.7.1.33): MOO44_RS05205 (WP_260116127.1, 307 aa)
- CoaBC, Phosphopantothenoylcysteine synthetase (COG0452; EC 4.1.1.36;EC 6.3.2.5): MOO44_RS07130 (WP_260116447.1, 402 aa)
- CoaD, Phosphopantetheine adenylyltransferase (COG0669; EC 2.7.7.3): MOO44_RS06145 (WP_260116269.1, 162 aa)
- CoaE, Dephospho-CoA kinase (COG0237; EC 2.7.1.24): MOO44_RS07480 (WP_260116513.1, 196 aa)
Not found in this genome: PanB (COG0413), PanD (COG0853), GadA (COG0076), PanC (COG0414), aPPS (COG1701), PanK (COG5146), PoK (COG1829), CAB4 (COG1019)

Pathway or system: Pantothenate/CoA biosynthesis.
